MapMan bin: Lipid metabolism > fatty acid biosynthesis > fatty acid desaturation > electron supply
Species: Coffea canephora
Database: MapMan bin assignment (PLAZA 5.0)
Identifier: 5.1.7.1
Parent bin: Lipid metabolism > fatty acid biosynthesis > fatty acid desaturation
Child terms with annotated genes: Lipid metabolism > fatty acid biosynthesis > fatty acid desaturation > electron supply > NADH:cytochrome-b5 reductase (CBR1) (1); Lipid metabolism > fatty acid biosynthesis > fatty acid desaturation > electron supply > cytochrome electron shuttle hemoprotein (Cyt-b5) (6)

Lipid metabolism > fatty acid biosynthesis > fatty acid desaturation > electron supply > NADH:cytochrome-b5 reductase (CBR1) (1):
- Cc06_g21550

Lipid metabolism > fatty acid biosynthesis > fatty acid desaturation > electron supply > cytochrome electron shuttle hemoprotein (Cyt-b5) (6):
Cc11_g11790, Cc01_g17010, Cc02_g39770, Cc02_g01060, Cc03_g07720, Cc00_g19700
